Coenzyme metabolism > NAD/NADP biosynthesis > nicotinamide/nicotinate mononucleotide adenylyltransferase
Trifolium pratense, MapMan bin assignment (PLAZA 5.0)

Identifier: 7.9.3
Parent bin: Coenzyme metabolism > NAD/NADP biosynthesis

Genes assigned to this bin (1):
- TPR.G8592
